Pyruvate fermentation to lactate in Hirundo rustica rustica

Class: Fermentation. Proteins placed by automatic annotation (unreviewed entries).

Sub-pathway: (S)-lactate from pyruvate
Step 1 of 1: L-lactate dehydrogenase (EC 1.1.1.27). Genes: DUI87_22759 (A0A3M0JGB0), DUI87_20038 (A0A3M0JPC1)
  (S)-lactate + NAD(+) = pyruvate + NADH + H(+) [RHEA:23444]
